Methionine biosynthesis in Methylotenera versatilis 301

Genome GCF_000093025.1 (Betaproteobacteria); 7 of 10 orthologous groups present.

- ThrA, Homoserine dehydrogenase (COG0460; EC 1.1.1.3): M301_RS05635 (WP_013147800.1, 437 aa)
- MetC, Cystathionine gamma-synthase (COG0626; EC 2.5.1.48): M301_RS06045 (WP_013147885.1, 394 aa)
- MET2, Homoserine O-acetyltransferase (COG2021; EC 2.3.1.31): M301_RS13045 (WP_013149253.1, 385 aa)
- MetE, Methionine synthase II (cobalamin-independent) (COG0620; EC 2.1.1.14): M301_RS05395 (WP_013147752.1, 762 aa)
- MetH1, Methionine synthase I (cobalamin-dependent), methyltransferase domain (COG0646; EC 2.1.1.13): M301_RS13250 (WP_013149296.1, 1265 aa)
- MetH2, Methionine synthase I, cobalamin-binding domain (COG1410; EC 2.1.1.13): M301_RS13250 (WP_013149296.1, 1265 aa)
- MetK, S-adenosylmethionine synthetase (COG0192; EC 2.5.1.6): M301_RS01060 (WP_013146906.1, 385 aa)
Not found in this genome: MetA (COG1897), MET17 (COG2873), MetK2 (COG1812)
